Lipoprotein biosynthesis (N-acyl transfer) in Parvularcula mediterranea

Class: Protein modification. Proteins placed by automatic annotation (unreviewed entries).

Member: apolipoprotein N-acyltransferase (EC 2.3.1.269). Genes: lnt (HK107_04990, A0A7Y3RLT0)
  N-terminal S-1,2-diacyl-sn-glyceryl-L-cysteinyl-[lipoprotein] + a glycerophospholipid = N-acyl-S-1,2-diacyl-sn-glyceryl-L-cysteinyl-[lipoprotein] + a 2-acyl-sn-glycero-3-phospholipid + H(+) [RHEA:48228]
